Organism: Flaviaesturariibacter aridisoli. Proteins placed by automatic annotation (unreviewed entries).

Sub-pathway: menaquinol from 1,4-dihydroxy-2-naphthoate
Step 2 of 2: demethylmenaquinone methyltransferase (EC 2.1.1.163). Genes: ubiE (E0486_01420, A0A4R4E7T1)
  a 2-demethylmenaquinol + S-adenosyl-L-methionine = a menaquinol + S-adenosyl-L-homocysteine + H(+) [RHEA:42640]

Not placed at a step:
Member: futalosine hydrolase (EC 3.2.2.26). Genes: mqnB (E0486_15265, A0A4R4DVZ4)
  futalosine + H2O = dehypoxanthine futalosine + hypoxanthine [RHEA:25904]
Member: aminodeoxyfutalosine synthase (EC 2.5.1.120). Genes: mqnE (E0486_03590, A0A4R4E406)
  3-[(1-carboxyvinyl)-oxy]benzoate + S-adenosyl-L-methionine + H2O = 6-amino-6-deoxyfutalosine + hydrogencarbonate + L-methionine + H(+) [RHEA:33075]
Member: 5,8-dihydroxy-2-naphthoate synthase (EC 4.1.99.29). Genes: mqnD (E0486_15260, A0A4R4E0Q2)
  cyclic dehypoxanthinylfutalosinate = 1,4-dihydroxy-6-naphthoate + dihydroxyacetone [RHEA:33087]
Member: chorismate dehydratase (EC 4.2.1.151). Genes: mqnA (E0486_02020, A0A4R4E9F5)
  chorismate = 3-[(1-carboxyvinyl)-oxy]benzoate + H2O [RHEA:40051]

Pathway: menaquinone biosynthesis (quinol/quinone metabolism) in Flaviaesturariibacter aridisoli.
